L-arginine biosynthesis in Chitinophaga silvatica

Class: Amino-acid biosynthesis. Proteins placed by automatic annotation (unreviewed entries).

Sub-pathway: N(2)-acetyl-L-ornithine from L-glutamate
Step 2 of 4: acetylglutamate kinase (EC 2.7.2.8). Genes: argB (DVR12_06585, A0A3E1YE69)
  N-acetyl-L-glutamate + ATP = N-acetyl-L-glutamyl 5-phosphate + ADP [RHEA:14629]
Step 3 of 4: N-acetyl-gamma-glutamyl-phosphate reductase (EC 1.2.1.38). Genes: argC (DVR12_06570, A0A3E1YEF3)
  N-acetyl-L-glutamate 5-semialdehyde + phosphate + NADP(+) = N-acetyl-L-glutamyl 5-phosphate + NADPH + H(+) [RHEA:21588]

Sub-pathway: carbamoyl phosphate from bicarbonate
Step 1 of 1: carbamoyl-phosphate synthase (glutamine-hydrolyzing) (EC 6.3.5.5). Genes: carA (DVR12_16465, A0A3E1Y7D0)
  hydrogencarbonate + L-glutamine + 2 ATP + H2O = carbamoyl phosphate + L-glutamate + 2 ADP + phosphate + 2 H(+) [RHEA:18633]
  L-glutamine + H2O = L-glutamate + NH4(+) [RHEA:15889]

Sub-pathway: L-arginine from L-ornithine and carbamoyl phosphate
Step 3 of 3: argininosuccinate lyase (EC 4.3.2.1). Genes: argH (DVR12_06595, A0A3E1YEE5)
  2-(N(omega)-L-arginino)succinate = fumarate + L-arginine [RHEA:24020]

Not placed at a step:
Member: N-succinylornithine carbamoyltransferase (EC 2.1.3.11). Genes: argF' (DVR12_06580, A0A3E1YEB4)
  N(2)-succinyl-L-ornithine + carbamoyl phosphate = N(2)-succinyl-L-citrulline + phosphate + H(+) [RHEA:25884]
Other members. Genes: DVR12_06565 (A0A3E1YF32)
